One subsystem of AGORA2 Klebsiella pneumoniae ERR2221372, a genome-scale metabolic model of Klebsiella pneumoniae ERR2221372, version 2.01: 16 reactions and 17 genes.
Reactions are grouped by the subsystem they have in other AGORA2 strains.

reaction | equation | compartment | EC | gene rule | PMID
ATP phosphoribosyltransferase | ATP + 5-Phospho-alpha-D-ribose 1-diphosphate -> Diphosphate + 1-(5-Phosphoribosyl)-ATP | cytoplasm | 2.4.2.17 | ERR2221372.contigs.RAST.CDS.4130 | -
phosphoribosyl-ATP pyrophosphatase | Water + 1-(5-Phosphoribosyl)-ATP -> proton + Diphosphate + 1-(5-Phosphoribosyl)-AMP | cytoplasm | 3.6.1.31 | ERR2221372.contigs.RAST.CDS.4123 and ERR2221372.contigs.RAST.CDS.4123 | -
phosphoribosyl-AMP cyclohydrolase | Water + 1-(5-Phosphoribosyl)-AMP -> 1-(5-Phosphoribosyl)-5-[(5-phosphoribosylamino)methylideneamino]imidazole-4-carboxamide | cytoplasm | 3.5.4.19 | ERR2221372.contigs.RAST.CDS.4123 and ERR2221372.contigs.RAST.CDS.4123 | -
1-(5-phosphoribosyl)-5-[(5-phosphoribosylamino)methylideneamino)imidazole-4-carboxamide isomerase | 1-(5-Phosphoribosyl)-5-[(5-phosphoribosylamino)methylideneamino]imidazole-4-carboxamide <-> 5-[(5-phospho-1-deoxyribulos-1-ylamino)methylideneamino]-1-(5-phosphoribosyl)imidazole-4-carboxamide | cytoplasm | 5.3.1.16 | ERR2221372.contigs.RAST.CDS.4125 | -
Imidazole-glycerol-3-phosphate synthase | L-glutamine + 5-[(5-phospho-1-deoxyribulos-1-ylamino)methylideneamino]-1-(5-phosphoribosyl)imidazole-4-carboxamide -> 5-Amino-1-(5-Phospho-D-ribosyl)imidazole-4-carboxamide + D-erythro-1-(Imidazol-4-yl)glycerol 3-phosphate + L-glutamate + proton | cytoplasm | 2.4.2.- | ERR2221372.contigs.RAST.CDS.4126 and ERR2221372.contigs.RAST.CDS.4124 | -
imidazoleglycerol-phosphate dehydratase | D-erythro-1-(Imidazol-4-yl)glycerol 3-phosphate -> Water + 3-(Imidazol-4-yl)-2-oxopropyl phosphate | cytoplasm | 4.2.1.19 | ERR2221372.contigs.RAST.CDS.4127 | -
Histidinol-phosphate aminotransferase (EC 2.6.1.9) | 2-Oxoglutarate + L-Histidinol phosphate <-> L-glutamate + 3-(Imidazol-4-yl)-2-oxopropyl phosphate | cytoplasm | 2.6.1.9 | unknown gene and ERR2221372.contigs.RAST.CDS.4128 | -
histidinol-phosphatase | Water + L-Histidinol phosphate -> L-Histidinol + hydrogenphosphate | cytoplasm | 3.1.3.15 | ERR2221372.contigs.RAST.CDS.4127 | -
L-histidinol:NAD+ oxidoreductase | L-Histidinol + Nicotinamide adenine dinucleotide <-> proton + L-Histidinal + Nicotinamide adenine dinucleotide - reduced | cytoplasm | - | ERR2221372.contigs.RAST.CDS.4129 | -
L-histidinal:NAD+ oxidoreductase | Water + L-Histidinal + Nicotinamide adenine dinucleotide -> 2 proton + L-histidine + Nicotinamide adenine dinucleotide - reduced | cytoplasm | - | ERR2221372.contigs.RAST.CDS.4129 | -
Histidase | L-histidine -> Ammonium + Urocanate | cytoplasm | 4.3.1.3 | ERR2221372.contigs.RAST.CDS.819 | -
Urocanase | Water + Urocanate -> 4-Imidazolone-5-propanoate | cytoplasm | 4.2.1.49 | ERR2221372.contigs.RAST.CDS.820 | -
Imidazolonepropionase | 4-Imidazolone-5-propanoate + Water -> N-Formimidoyl-L-glutamate + proton | cytoplasm | 3.5.2.7 | ERR2221372.contigs.RAST.CDS.823 | -
formimidoylglutamase | N-Formimidoyl-L-glutamate + Water + proton -> Formamide + L-glutamate | cytoplasm | 3.5.3.8 | ERR2221372.contigs.RAST.CDS.822 | -
Imidazole Acetaldeyde Dehydrogenase | Water + imidazole-4-acetaldehyde + Nicotinamide adenine dinucleotide -> 2 proton + imidazol-4-ylacetate + Nicotinamide adenine dinucleotide - reduced | cytoplasm | 1.2.1.3 | ERR2221372.contigs.RAST.CDS.100 or ERR2221372.contigs.RAST.CDS.155 or ERR2221372.contigs.RAST.CDS.2544 | -
iad[c] amidohydrolase | Water + Indole-3-acetamide -> indole-3-acetate + Ammonium | cytoplasm | 3.5.1.4 | ERR2221372.contigs.RAST.CDS.946 or ERR2221372.contigs.RAST.CDS.1553 | -

Genes: ERR2221372.contigs.RAST.CDS.4130, ERR2221372.contigs.RAST.CDS.822, ERR2221372.contigs.RAST.CDS.819, ERR2221372.contigs.RAST.CDS.4129, ERR2221372.contigs.RAST.CDS.4127, ERR2221372.contigs.RAST.CDS.4128, ERR2221372.contigs.RAST.CDS.4126, ERR2221372.contigs.RAST.CDS.4124, ERR2221372.contigs.RAST.CDS.100, ERR2221372.contigs.RAST.CDS.155, ERR2221372.contigs.RAST.CDS.2544, ERR2221372.contigs.RAST.CDS.946, ERR2221372.contigs.RAST.CDS.1553, ERR2221372.contigs.RAST.CDS.823, ERR2221372.contigs.RAST.CDS.4123, ERR2221372.contigs.RAST.CDS.4125, ERR2221372.contigs.RAST.CDS.820

Subsystem: Histidine metabolism